Glycerol degradation via glycerol kinase pathway in Arsenicitalea aurantiaca

Class: Polyol metabolism. Proteins placed by automatic annotation (unreviewed entries).

Sub-pathway: sn-glycerol 3-phosphate from glycerol
Step 1 of 1: glycerol kinase (EC 2.7.1.30). Genes: glpK (EMQ25_09205, A0A433XAC4)
  glycerol + ATP = sn-glycerol 3-phosphate + ADP + H(+) [RHEA:21644]
